Propanoate degradation in Streptomyces uncialis

Class: Organic acid metabolism. Proteins placed by automatic annotation (unreviewed entries).

Member: aconitate hydratase (EC 4.2.1.3). Genes: acnA (AB852_18005, A0A1Q4V7D7)
  citrate = D-threo-isocitrate [RHEA:10336]
Member: 3-isopropylmalate dehydratase (EC 4.2.1.33). Genes: leuC (AB852_29085, A0A1Q4V1A8)
  (2R,3S)-3-isopropylmalate = (2S)-2-isopropylmalate [RHEA:32287]
